CTP biosynthesis via de novo pathway in Sediminicurvatus halobius

Class: Pyrimidine metabolism. Proteins placed by automatic annotation (unreviewed entries).

Sub-pathway: UDP from UMP (UMPK route)
Step 1 of 1: UMP kinase (EC 2.7.4.22). Genes: pyrH (DEM34_06825, A0A2U2N4C3)
  UMP + ATP = UDP + ADP [RHEA:24400]

Sub-pathway: CTP from UDP
Step 2 of 2: CTP synthase (glutamine hydrolyzing) (EC 6.3.4.2). Genes: pyrG (DEM34_06920, A0A2U2N4L7)
  UTP + L-glutamine + ATP + H2O = CTP + L-glutamate + ADP + phosphate + 2 H(+) [RHEA:26426]
  L-glutamine + H2O = L-glutamate + NH4(+) [RHEA:15889]
  UTP + NH4(+) + ATP = CTP + ADP + phosphate + 2 H(+) [RHEA:16597]
